Glycerolipid metabolism in Methanomethylovorans hollandica DSM 15978
Subsystem of KBase model GCF_000328665.1, a genome-scale metabolic model of Methanomethylovorans hollandica DSM 15978. It holds 3 reactions and 3 genes.
The model file names no subsystems; reactions are grouped by the subsystem or pathway that their identifiers have in BiGG, VMH, KEGG or MetaCyc, so a group may be only a fragment of its pathway.

1. glycerol:NAD+ 2-oxidoreductase (rxn00762_c0), EC 1.1.1.6
   NAD + Glycerol <=> NADH + H+ + Glycerone  (cytosol)
   Genes: METHO_RS02105 and METHO_RS02075
   KEGG R01034

2. D-Glyceraldehyde:NAD+ oxidoreductase (rxn01286_c0), EC 1.2.1.3
   H2O + NAD + D-Glyceraldehyde => NADH + 2 H+ + Glycerate  (cytosol)
   Genes: METHO_RS01765
   KEGG R01752

3. ATP:glycerol 3-phosphotransferase (rxn00615_c0), EC 2.7.1.30
   ATP + Glycerol => ADP + H+ + Glycerol-3-phosphate  (cytosol)
   KEGG R00847